1056496.3 (emmamglass/ProbioticsAndWomensHealth): Steroid degradation
Organism: Stutzerimonas nosocomialis
3 reactions and 3 genes.
The model file names no subsystems; reactions are grouped by the subsystem or pathway that their identifiers have in BiGG, VMH, KEGG or MetaCyc, so a group may be only a fragment of its pathway.
Identifiers like sini:GT972_14675 are KEGG genes, often of other species, which seem to stand in for this genome's matching genes.

1. 4,5:9,10-Diseco-3-Hydroxy-5,9,17-Trioxoandrosta-1(10),2-Diene-4-Oate Hydrolase ( (2Z,4Z)-2-Hydroxyhexa-2,4-Dienoate-Forming) (rxn16721_c), EC 3.7.1.17
   3-Hydroxy-5,9,17-trioxo-4,5:9,10-disecoandrosta-1(10),2-dien-4-oate + H2O => 3-[(3aS,4S,7aS)-7a-methyl-1,5-dioxo-octahydro-1H-inden-4-yl]propanoate + (2Z,4Z)-2-hydroxyhexa-2,4-dienoate + H+  (cytosol)
   Genes: sini:GT972_14675

2. Androsta-1,4-Diene-3,17-Dione,Nadh:Oxygen Oxidoreductase (9Alpha-Hydroxylating) (rxn16701_c), EC 1.14.13.142
   1,4-Androstadiene-3,17-dione + NADH + O2 + H+ => 9alpha-Hydroxyandrosta-1,4-diene-3,17-dione + H2O + NAD  (cytosol)
   Genes: samy:DB32_002248

3. 5-androstene-3,17-dione delta5-delta4-isomerase (rxn16802_c), EC 5.3.3.1
   5-Androstene-3,17-dione <=> Androstenedione  (cytosol)
   Genes: kak:Kalk_07505